MapMan bin: Phytohormone action > gibberellin
Species: Erigeron canadensis
Database: MapMan bin assignment (PLAZA 5.0)
Identifier: 11.6
Parent bin: Phytohormone action
Child terms with annotated genes: Phytohormone action > gibberellin > biosynthesis (23); Phytohormone action > gibberellin > perception and signal transduction (12); Phytohormone action > gibberellin > modification and degradation (8); Phytohormone action > gibberellin > transport (2)

Phytohormone action > gibberellin > biosynthesis (23):
ECA232G3746 ECA248G2512 ECA246G2720 ECA248G2088 ECA232G1737 ECA232G0038 ECA236G1858 ECA234G2727 ECA234G1069 ECA234G1479 ECA248G3892 ECA248G1406 ECA232G1031 ECA247G1129 ECA233G3908 ECA234G1937 ECA234G1557 ECA247G3031 ECA232G3704 ECA234G1858 ECA234G4817 ECA247G2295 ECA234G1179

Phytohormone action > gibberellin > perception and signal transduction (12):
ECA238G2586, ECA234G0594, ECA247G3958, ECA247G2715, ECA234G0101, ECA234G2817, ECA247G1975, ECA233G0674, ECA236G2531, ECA238G2290, ECA246G0242, ECA248G3603

Phytohormone action > gibberellin > modification and degradation (8):
- ECA236G0459
- ECA247G1651
- ECA248G1162
- ECA233G0544
- ECA233G5662
- ECA240G2360
- ECA233G0365
- ECA234G2719

Phytohormone action > gibberellin > transport (2):
ECA234G1682, ECA233G5893
